# Exopolysaccharide biosynthesis - Fulvivirga ulvae
KEGG pathway fua00543
Organism: Fulvivirga ulvae (Prokaryotes > Bacteria > Bacteroidota > Fulvivirga)
Projected from a reference pathway through KEGG orthologs, so not all of it need apply to this organism.
Class: Metabolism > Glycan biosynthesis and metabolism

Extracellular polysaccharides or exopolysaccharides (EPS) are diverse macromolecules synthesized by microorganisms and secreted into the surrounding environment. Major parts of biofilms for bacterial communities are formed by exopolysaccharides, such as colonic acid, alginate, Psl polysaccharide, poly-N-acetyl-glucosamine and vibrio polysaccharide. Other examples of EPSs include amylovoran and stewartan in plant-pathogenic bacteria, as well as industrially used xanthan.

## Genes
  LVD17_17440: serine acetyltransferase [K00640; EC 2.3.1.30]
